Organism: Venturia effusa. Proteins placed by automatic annotation (unreviewed entries).

Sub-pathway: UMP from uridine
Step 1 of 1: uridine/cytidine kinase (EC 2.7.1.48). Genes: FKW77_009642 (A0A517LD73)
  uridine + ATP = UMP + ADP + H(+) [RHEA:16825]
  cytidine + ATP = CMP + ADP + H(+) [RHEA:24674]

Pathway: UMP biosynthesis via salvage pathway (pyrimidine metabolism) in Venturia effusa.
